GMP biosynthesis in Pseudonocardia asaccharolytica DSM 44247 = NBRC 16224

Class: Purine metabolism. Proteins placed by automatic annotation (unreviewed entries).

Sub-pathway: GMP from XMP (L-Gln route)
Step 1 of 1: GMP synthase (glutamine-hydrolyzing) (EC 6.3.5.2). Genes: guaA (PA7_00560, A0A511CUG8)
  XMP + L-glutamine + ATP + H2O = GMP + L-glutamate + AMP + diphosphate + 2 H(+) [RHEA:11680]
